L-valine degradation in Brucella neotomae 5K33

Class: Amino-acid degradation. Proteins placed by automatic annotation (unreviewed entries).

Member: 3-hydroxyisobutyrate dehydrogenase (EC 1.1.1.31). Genes: BANG_01577 (A0A7U8PYC3)
  3-hydroxy-2-methylpropanoate + NAD(+) = 2-methyl-3-oxopropanoate + NADH + H(+) [RHEA:17681]
